# Porphyrin metabolism - Providencia lanzhouensis
KEGG pathway plaz00860
Organism: Providencia lanzhouensis (Prokaryotes > Bacteria > Enterobacteria > Providencia)
The steps and any description are KEGG's general ones. This genome's genes are matched to them by orthology.
Class: Metabolism > Metabolism of cofactors and vitamins

Porphyrins are a group of chemical compounds with the backbone ring structure consisting of four linked pyrrole units. Metal complexes of porphyrins, as well as those of corrinoids with the one-carbon shorter ring structure, play important biological roles. They include iron-containing heme, magnesium-containing chlorophyll, nickel-containing coenzyme F430 and cobalt-containing cobamide (such as vitamin B12 coenzyme) as shown in this map.

Heme biosynthesis, plants and bacteria, glutamate => heme (module M00121, complete in this genome):
Step 1: L-Glutamate => L-Glutamyl-tRNA(Glu). tRNA(Glu) + L-Glutamate + ATP <=> L-Glutamyl-tRNA(Glu) + Diphosphate + AMP (R05578, EC 6.1.1.17). Catalysed by glutamyl-tRNA synthetase: gltX (ACIH2S_12545).
Step 2: L-Glutamyl-tRNA(Glu) => (S)-4-Amino-5-oxopentanoate. L-Glutamyl-tRNA(Glu) + NADPH + H+ <=> (S)-4-Amino-5-oxopentanoate + tRNA(Glu) + NADP+ (R04109, EC 1.2.1.70). Catalysed by glutamyl-tRNA reductase: hemA (ACIH2S_08700).
Step 3: (S)-4-Amino-5-oxopentanoate => 5-Aminolevulinate. 5-Aminolevulinate <=> (S)-4-Amino-5-oxopentanoate (R02272, EC 5.4.3.8). Catalysed by glutamate-1-semialdehyde 2,1-aminomutase: hemL (ACIH2S_14820).
Step 4: 5-Aminolevulinate => Porphobilinogen. 2 5-Aminolevulinate <=> Porphobilinogen + 2 H2O (R00036, EC 4.2.1.24). Catalysed by porphobilinogen synthase: hemB (ACIH2S_09820).
Step 5: Porphobilinogen => Hydroxymethylbilane. 4 Porphobilinogen + H2O <=> Hydroxymethylbilane + 4 Ammonia (R00084, EC 2.5.1.61). Catalysed by hydroxymethylbilane synthase: hemC (ACIH2S_18265).
Step 6: Hydroxymethylbilane => Uroporphyrinogen III. Hydroxymethylbilane <=> Uroporphyrinogen III + H2O (R03165, EC 4.2.1.75). Catalysed by uroporphyrinogen-III synthase: ACIH2S_18270.
Step 7: Uroporphyrinogen III => Coproporphyrinogen III. Uroporphyrinogen III <=> Coproporphyrinogen III + 4 CO2 (R03197, EC 4.1.1.37). Catalysed by uroporphyrinogen decarboxylase: hemE (ACIH2S_01915).
Step 8: Coproporphyrinogen III => Protoporphyrinogen IX. Coproporphyrinogen III + Oxygen <=> Protoporphyrinogen IX + 2 CO2 + 2 H2O (R03220, EC 1.3.3.3). Catalysed by coproporphyrinogen III oxidase: hemF (ACIH2S_12660). Alternatively: Coproporphyrinogen III + 2 S-Adenosyl-L-methionine <=> Protoporphyrinogen IX + 2 CO2 + 2 L-Methionine + 2 5'-Deoxyadenosine (R06895, EC 1.3.98.3). Catalysed by oxygen-independent coproporphyrinogen III oxidase: hemN (ACIH2S_01235).
Step 9: Protoporphyrinogen IX => Protoporphyrin. Protoporphyrinogen IX + 3 Quinone <=> Protoporphyrin + 3 Hydroquinone (R09489, EC 1.3.5.3). Catalysed by menaquinone-dependent protoporphyrinogen oxidase: hemG (ACIH2S_02770).
Step 10: Protoporphyrin => Heme. Protoporphyrin + Fe2+ <=> Heme + 2 H+ (R00310, EC 4.98.1.1). Catalysed by protoporphyrin/coproporphyrin ferrochelatase: hemH (ACIH2S_14685).

Siroheme biosynthesis, glutamyl-tRNA => siroheme (module M00846, complete in this genome):
Step 1: L-Glutamyl-tRNA(Glu) => (S)-4-Amino-5-oxopentanoate. Reaction R04109 (hemA), as in step 2 of module M00121.
Step 2: (S)-4-Amino-5-oxopentanoate => 5-Aminolevulinate. Reaction R02272 (hemL), as in step 3 of module M00121.
Step 3: 5-Aminolevulinate => Porphobilinogen. Reaction R00036 (hemB), as in step 4 of module M00121.
Step 4: Porphobilinogen => Hydroxymethylbilane. Reaction R00084 (hemC), as in step 5 of module M00121.
Step 5: Hydroxymethylbilane => Uroporphyrinogen III. Reaction R03165 (ACIH2S_18270), as in step 6 of module M00121.
Step 6: Uroporphyrinogen III => Precorrin 2. 2 S-Adenosyl-L-methionine + Uroporphyrinogen III <=> 2 S-Adenosyl-L-homocysteine + Precorrin 2 (R03194, EC 2.1.1.107). Catalysed by uroporphyrin-III C-methyltransferase / precorrin-2 dehydrogenase / sirohydrochlorin ferrochelatase: cysG (ACIH2S_15185); uroporphyrin-III C-methyltransferase: hemX (ACIH2S_18275).
Step 7: Precorrin 2 => Sirohydrochlorin. Precorrin 2 + NAD+ <=> Sirohydrochlorin + NADH + H+ (R03947, EC 1.3.1.76). Catalysed by uroporphyrin-III C-methyltransferase / precorrin-2 dehydrogenase / sirohydrochlorin ferrochelatase: cysG.
Step 8: Sirohydrochlorin => Siroheme. Siroheme + 2 H+ <=> Fe2+ + Sirohydrochlorin (R02864, EC 4.99.1.4). Catalysed by uroporphyrin-III C-methyltransferase / precorrin-2 dehydrogenase / sirohydrochlorin ferrochelatase: cysG.

Further reactions:
Hydrogenobyrinate a,c diamide => Cob(II)yrinate a,c diamide. Hydrogenobyrinate a,c diamide + Cobalt ion + ATP + H2O <=> Cob(II)yrinate a,c diamide + Orthophosphate + ADP + H+ (R05227, EC 6.6.1.2). Catalysed by cobaltochelatase CobS: ACIH2S_03275.
Cob(II)yrinate a,c diamide => Adenosyl cobyrinate a,c diamide. 2 ATP + 2 Cob(II)yrinate a,c diamide + [Reduced NADPH---hemoprotein reductase] <=> 2 Triphosphate + 2 Adenosyl cobyrinate a,c diamide + [Oxidized NADPH---hemoprotein reductase] (R12184, EC 2.5.1.17). Catalysed by cob(I)alamin adenosyltransferase: cobO (ACIH2S_09870).
Coproporphyrin III => Fe-coproporphyrin III. Fe-coproporphyrin III + 2 H+ <=> Coproporphyrin III + Fe2+ (R11329, EC 4.99.1.9). Catalysed by protoporphyrin/coproporphyrin ferrochelatase: hemH.
Cob(I)yrinate a,c diamide => Adenosyl cobyrinate a,c diamide. Cob(I)yrinate a,c diamide + ATP <=> Adenosyl cobyrinate a,c diamide + Triphosphate (R05220, EC 2.5.1.17). Catalysed by cob(I)alamin adenosyltransferase: cobO.
Uroporphyrinogen I => Coproporphyrinogen I. Uroporphyrinogen I <=> Coproporphyrinogen I + 4 CO2 (R04972, EC 4.1.1.37). Catalysed by uroporphyrinogen decarboxylase: hemE.
Fe2+ => Fe3+. Oxygen + 4 Fe2+ + 4 H+ <=> 4 Fe3+ + 2 H2O (R00078, EC 1.16.3.1). Catalysed by bacterioferritin: bfr (ACIH2S_18690).
Heme => Heme O. Heme + H2O + trans,trans-Farnesyl diphosphate <=> Heme O + Diphosphate (R07411, EC 2.5.1.141). Catalysed by heme o synthase: cyoE (ACIH2S_03930).
Cob(I)alamin => Cobamide coenzyme. ATP + Cob(I)alamin <=> Triphosphate + Cobamide coenzyme (R01492, EC 2.5.1.17). Catalysed by cob(I)alamin adenosyltransferase: cobO.
Cobinamide => Adenosyl cobinamide. ATP + Cobinamide <=> Triphosphate + Adenosyl cobinamide (R07268, EC 2.5.1.17). Catalysed by cob(I)alamin adenosyltransferase: cobO.

Modules complete in this genome:
Heme biosynthesis, plants and bacteria, glutamate => heme (M00121)
Siroheme biosynthesis, glutamyl-tRNA => siroheme (M00846)
